# Caprolactam degradation - Spongiibacter sp. IMCC21906
KEGG pathway spoi00930
Organism: Spongiibacter sp. IMCC21906 (Prokaryotes > Bacteria > other Gammaproteobacteria > Spongiibacter)
Projected from a reference pathway through KEGG orthologs, so not all of it need apply to this organism.
Class: Metabolism > Xenobiotics biodegradation and metabolism

Reactions:
epsilon-Caprolactone => 6-Hydroxyhexanoic acid. epsilon-Caprolactone + H2O <=> 6-Hydroxyhexanoic acid (R03751, EC 3.1.1.83). Catalysed by epsilon-lactone hydrolase: IMCC21906_01685.
5-Carboxy-2-pentenoyl-CoA => (3S)-3-Hydroxyadipyl-CoA. 5-Carboxy-2-pentenoyl-CoA + H2O <=> (3S)-3-Hydroxyadipyl-CoA (R06942, EC 4.2.1.17). Catalysed by 3-hydroxyacyl-CoA dehydrogenase / enoyl-CoA hydratase / 3-hydroxybutyryl-CoA epimerase: IMCC21906_01386; 3-hydroxyacyl-CoA dehydrogenase / enoyl-CoA hydratase / 3-hydroxybutyryl-CoA epimerase / enoyl-CoA isomerase: IMCC21906_02146.
(3S)-3-Hydroxyadipyl-CoA => 3-Oxoadipyl-CoA. (3S)-3-Hydroxyadipyl-CoA + NAD+ <=> 3-Oxoadipyl-CoA + NADH + H+ (R06941, EC 1.1.1.35). Catalysed by 3-hydroxyacyl-CoA dehydrogenase / enoyl-CoA hydratase / 3-hydroxybutyryl-CoA epimerase: IMCC21906_01386; 3-hydroxyacyl-CoA dehydrogenase / enoyl-CoA hydratase / 3-hydroxybutyryl-CoA epimerase / enoyl-CoA isomerase: IMCC21906_02146.
